Signalling family: NKG2D signalling
Organism: Danio rerio
Source: CellChatDB

Ligand -> receptor pairs (+ joins subunits):
- si:dkey-225f5.5 -> KLRK1_HCST (cell-cell contact; PMID 24223577)
- mhc1laa -> KLRK1_HCST (cell-cell contact; PMID 24223577)
- mhc1uka -> KLRK1_HCST (cell-cell contact; PMID 24223577)
- mhc1uba -> KLRK1_HCST (cell-cell contact; PMID 24223577)
- si:ch211-147g22.4 -> KLRK1_HCST (cell-cell contact; PMID 24223577)
- mhc1lja -> KLRK1_HCST (cell-cell contact; PMID 24223577)
- mhc1lfa -> KLRK1_HCST (cell-cell contact; PMID 24223577)
- mhc1lda -> KLRK1_HCST (cell-cell contact; PMID 24223577)
- mhc1lla -> KLRK1_HCST (cell-cell contact; PMID 24223577)
- si:dkey-52p2.5 -> KLRK1_HCST (cell-cell contact; PMID 24223577)
- mhc1lga -> KLRK1_HCST (cell-cell contact; PMID 24223577)
- mhc1lia -> KLRK1_HCST (cell-cell contact; PMID 24223577)
- mhc1lba -> KLRK1_HCST (cell-cell contact; PMID 24223577)

Ligand-side genes: mhc1laa; mhc1lba; mhc1lda; mhc1lfa; mhc1lga; mhc1lia; mhc1lja; mhc1lla; mhc1uba; mhc1uka; si:ch211-147g22.4; si:dkey-225f5.5; si:dkey-52p2.5
Receptor genes: KLRK1_HCST